L-tryptophan biosynthesis in Izhakiella australiensis

Class: Amino-acid biosynthesis. Proteins placed by automatic annotation (unreviewed entries).

Sub-pathway: L-tryptophan from chorismate
Step 1 of 5: anthranilate synthase (EC 4.1.3.27). Genes: BTJ39_04405 (A0A1S8YQY6)
  chorismate + L-glutamine = anthranilate + pyruvate + L-glutamate + H(+) [RHEA:21732]
Step 2 of 5: anthranilate phosphoribosyltransferase (EC 2.4.2.18). Genes: trpD (BTJ39_04415, A0A1S8YQP4)
  N-(5-phospho-beta-D-ribosyl)anthranilate + diphosphate = 5-phospho-alpha-D-ribose 1-diphosphate + anthranilate [RHEA:11768]
Step 4 of 5: indole-3-glycerol-phosphate synthase (EC 4.1.1.48); phosphoribosylanthranilate isomerase (EC 5.3.1.24). Genes: trpF (BTJ39_04420, A0A1S8YQ04)
  1-(2-carboxyphenylamino)-1-deoxy-D-ribulose 5-phosphate + H(+) = (1S,2R)-1-C-(indol-3-yl)glycerol 3-phosphate + CO2 + H2O [RHEA:23476]
  N-(5-phospho-beta-D-ribosyl)anthranilate = 1-(2-carboxyphenylamino)-1-deoxy-D-ribulose 5-phosphate [RHEA:21540]
Step 5 of 5: tryptophan synthase (EC 4.2.1.20). Genes: trpA (BTJ39_04430, A0A1S8YPZ4), trpB (BTJ39_04425, A0A1S8YQ75)
  (1S,2R)-1-C-(indol-3-yl)glycerol 3-phosphate + L-serine = D-glyceraldehyde 3-phosphate + L-tryptophan + H2O [RHEA:10532]
